MapMan bin: Cytoskeleton organisation > actin and tubulin folding
Species: Oryza alta
Database: MapMan bin assignment (PLAZA 5.0)
Identifier: 20.3
Parent bin: Cytoskeleton organisation
Child terms with annotated genes: Cytoskeleton organisation > actin and tubulin folding > CCT chaperonin folding complex (21); Cytoskeleton organisation > actin and tubulin folding > Prefoldin co-chaperone complex (14); Cytoskeleton organisation > actin and tubulin folding > post-CCT Tubulin folding pathway (18)

Cytoskeleton organisation > actin and tubulin folding > CCT chaperonin folding complex (21):
- GWHGAZTO073643
- GWHGAZTO080458
- GWHGAZTO071553
- GWHGAZTO025511
- GWHGAZTO075478
- GWHGAZTO032728
- GWHGAZTO030801
- GWHGAZTO027210
- GWHGAZTO085044
- GWHGAZTO039155
- GWHGAZTO088050
- GWHGAZTO088967
- GWHGAZTO069735
- GWHGAZTO069148
- GWHGAZTO018136
- GWHGAZTO081771
- GWHGAZTO017431
- GWHGAZTO036107
- GWHGAZTO039328
- GWHGAZTO087875
- GWHGAZTO077074

Cytoskeleton organisation > actin and tubulin folding > Prefoldin co-chaperone complex (14):
GWHGAZTO009127, GWHGAZTO012446, GWHGAZTO015071, GWHGAZTO015470, GWHGAZTO017423, GWHGAZTO018352, GWHGAZTO025617, GWHGAZTO061459, GWHGAZTO064499, GWHGAZTO066899, GWHGAZTO067351, GWHGAZTO069141, GWHGAZTO069875, GWHGAZTO075561

Cytoskeleton organisation > actin and tubulin folding > post-CCT Tubulin folding pathway (18):
- GWHGAZTO009323
- GWHGAZTO017023
- GWHGAZTO017024
- GWHGAZTO019031
- GWHGAZTO019089
- GWHGAZTO021428
- GWHGAZTO025933
- GWHGAZTO032275
- GWHGAZTO032350
- GWHGAZTO032351
- GWHGAZTO046247
- GWHGAZTO061642
- GWHGAZTO061643
- GWHGAZTO070654
- GWHGAZTO070702
- GWHGAZTO073043
- GWHGAZTO075881
- GWHGAZTO081416
